Protein homeostasis > ubiquitin-proteasome system > ubiquitin-fold protein conjugation > RUB/NEDD8 conjugation (neddylation) > RUB activating E1 heterodimer
Beta vulgaris, MapMan bin assignment (PLAZA 5.0)

Identifier: 19.2.2.3.2
Parent bin: Protein homeostasis > ubiquitin-proteasome system > ubiquitin-fold protein conjugation > RUB/NEDD8 conjugation (neddylation)
Child terms with annotated genes: Protein homeostasis > ubiquitin-proteasome system > ubiquitin-fold protein conjugation > RUB/NEDD8 conjugation (neddylation) > RUB activating E1 heterodimer > large component ECR1 (1); Protein homeostasis > ubiquitin-proteasome system > ubiquitin-fold protein conjugation > RUB/NEDD8 conjugation (neddylation) > RUB activating E1 heterodimer > small component AXR1/AXL (1)

Protein homeostasis > ubiquitin-proteasome system > ubiquitin-fold protein conjugation > RUB/NEDD8 conjugation (neddylation) > RUB activating E1 heterodimer > large component ECR1 (1):
EL10As3g23293

Protein homeostasis > ubiquitin-proteasome system > ubiquitin-fold protein conjugation > RUB/NEDD8 conjugation (neddylation) > RUB activating E1 heterodimer > small component AXR1/AXL (1):
EL10Ac8g19506
